Organism: Daucus carota
Source: MapMan bin assignment (PLAZA 5.0)

Genes assigned to this bin (2):
- DCAR_012058
- DCAR_021073

MapMan bin: Protein biosynthesis > organelle machinery > translation elongation > elongation factor (EF-Ts)
Identifier: 17.7.4.2
Parent bin: Protein biosynthesis > organelle machinery > translation elongation
